Organism: Falsiroseomonas algicola. Proteins placed by automatic annotation (unreviewed entries).

Other members. Genes: lspA (G3576_15085, A0A6M1LLY0)

Pathway: lipoprotein biosynthesis (signal peptide cleavage) (protein modification) in Falsiroseomonas algicola.
